# Folate transport and metabolism - Volvox carteri f. nagariensis
KEGG pathway vcn04981
Organism: Volvox carteri f. nagariensis (Eukaryotes > Plants > Green algae > Chlorophyceae)
Genes are placed on KEGG's reference pathway by orthology. The organism may not use every step.
Class: Organismal Systems > Digestive system

Genes
- fcl2 (VOLCADRAFT_80342): 5-formyltetrahydrofolate cycloligase [K01934; EC 6.3.3.2]
- mrp2 (VOLCADRAFT_104778): ATP-energized ABC transporter [K05665; EC 7.6.2.3]
- VOLCADRAFT_30254: hypothetical protein [K05665; EC 7.6.2.3]
- mrp3 (VOLCADRAFT_68570): ABC transporter [K05665; EC 7.6.2.3]
- mrp1 (VOLCADRAFT_81874): ABC transporter [K05665; EC 7.6.2.3]
- VOLCADRAFT_104378: hypothetical protein [K05681]
- VOLCADRAFT_107413: hypothetical protein [K05681]
- VOLCADRAFT_68689: hypothetical protein [K05681]
- VOLCADRAFT_71000: ATP-binding cassette transporter [K05681]
- VOLCADRAFT_73319: hypothetical protein [K05681]
- VOLCADRAFT_91098: hypothetical protein [K05681]
- VOLCADRAFT_95021: hypothetical protein [K05681]
- VOLCADRAFT_99753: hypothetical protein [K05681]
- VOLCADRAFT_93841: hypothetical protein [K01930; EC 6.3.2.17]
- shmt2 (VOLCADRAFT_72779): serine hydroxymethyltransferase [K00600; EC 2.1.2.1]
- shmt3 (VOLCADRAFT_81312): glycine/serine hydroxymethyltransferase [K00600; EC 2.1.2.1]
- shmt1 (VOLCADRAFT_84741): serine hydroxymethyltransferase [K00600; EC 2.1.2.1]
- VOLCADRAFT_92147: hypothetical protein [K00547; EC 2.1.1.10]
- mrp4 (VOLCADRAFT_56442): ABC transporter [K05666]
